Organism: Natronincola peptidivorans. Proteins placed by automatic annotation (unreviewed entries).

Sub-pathway: UDP-alpha-D-glucuronate from UDP-alpha-D-glucose
Step 1 of 1: UDP-glucose 6-dehydrogenase (EC 1.1.1.22). Genes: SAMN05660297_00401 (A0A1H9YTK5)
  UDP-alpha-D-glucose + 2 NAD(+) + H2O = UDP-alpha-D-glucuronate + 2 NADH + 3 H(+) [RHEA:23596]

Pathway: UDP-alpha-D-glucuronate biosynthesis (nucleotide-sugar biosynthesis) in Natronincola peptidivorans.
